Arginine biosynthesis - Pseudoalteromonas xiamenensis
KEGG pathway pxi00220
Organism: Pseudoalteromonas xiamenensis (Prokaryotes > Bacteria > other Gammaproteobacteria > Pseudoalteromonas)
Projected from a reference pathway through KEGG orthologs, so not all of it need apply to this organism.
Class: Metabolism > Amino acid metabolism

## Arginine biosynthesis, ornithine => arginine (module M00844, complete in this genome)
1. Carbamoyl phosphate + L-Ornithine => L-Citrulline. Carbamoyl phosphate + L-Ornithine <=> Orthophosphate + L-Citrulline (R01398, EC 2.1.3.3). Catalysed by ornithine carbamoyltransferase: J5O05_12155.
2. L-Citrulline + L-Aspartate => N-(L-Arginino)succinate. ATP + L-Citrulline + L-Aspartate <=> AMP + Diphosphate + N-(L-Arginino)succinate (R01954, EC 6.3.4.5). Catalysed by argininosuccinate synthase: J5O05_12160.
3. N-(L-Arginino)succinate => L-Arginine + Fumarate. N-(L-Arginino)succinate <=> Fumarate + L-Arginine (R01086, EC 4.3.2.1). Catalysed by argininosuccinate lyase: argH (J5O05_12165).

## Arginine biosynthesis, glutamate => acetylcitrulline => arginine (module M00845, partly present)
1. L-Glutamate => N-Acetyl-L-glutamate. Acetyl-CoA + L-Glutamate <=> CoA + N-Acetyl-L-glutamate (R00259, EC 2.3.1.1). Catalysed by amino-acid N-acetyltransferase: argA (J5O05_16265).
2. N-Acetyl-L-glutamate => N-Acetyl-L-glutamate 5-phosphate. ATP + N-Acetyl-L-glutamate <=> ADP + N-Acetyl-L-glutamate 5-phosphate (R02649, EC 2.7.2.8). Catalysed by acetylglutamate kinase: argB (J5O05_12150).
3. N-Acetyl-L-glutamate 5-phosphate => N-Acetyl-L-glutamate 5-semialdehyde. Reaction R03443. No gene is listed for this step.
4. N-Acetyl-L-glutamate 5-semialdehyde => N-Acetylornithine. N-Acetylornithine + 2-Oxoglutarate <=> N-Acetyl-L-glutamate 5-semialdehyde + L-Glutamate (R02283, EC 2.6.1.11). Catalysed by acetylornithine/N-succinyldiaminopimelate aminotransferase: J5O05_11370, J5O05_20050.
5. N-Acetylornithine + Carbamoyl phosphate => N-Acetyl-L-citrulline. Reaction R07245. No gene is listed for this step.
6. N-Acetyl-L-citrulline => L-Citrulline. N-Acetyl-L-citrulline + H2O <=> Acetate + L-Citrulline (R09107, EC 3.5.1.16). Catalysed by acetylornithine deacetylase: argE (J5O05_12140).
7. L-Citrulline + L-Aspartate => N-(L-Arginino)succinate. Reaction R01954 (J5O05_12160), as in step 2 of module M00844.
8. N-(L-Arginino)succinate => L-Arginine + Fumarate. Reaction R01086 (argH), as in step 3 of module M00844.

## Ornithine-ammonia cycle (module M00978, partly present)
1. Ammonia => L-Glutamine. ATP + L-Glutamate + Ammonia <=> ADP + Orthophosphate + L-Glutamine (R00253, EC 6.3.1.2). Catalysed by glutamine synthetase: glnA (J5O05_12275).
2. L-Glutamine => Carbamoyl phosphate. 2 ATP + L-Glutamine + HCO3- + H2O <=> 2 ADP + Orthophosphate + L-Glutamate + Carbamoyl phosphate (R00575, EC 6.3.5.5). Catalysed by carbamoyl-phosphate synthase large subunit: carB (J5O05_02595); carbamoyl-phosphate synthase small subunit: carA (J5O05_02590).
3. Carbamoyl phosphate => L-Citrulline. Reaction R01398 (J5O05_12155), as in step 1 of module M00844.
4. L-Citrulline => N-(L-Arginino)succinate. Reaction R01954 (J5O05_12160), as in step 2 of module M00844.
5. N-(L-Arginino)succinate => L-Arginine. Reaction R01086 (argH), as in step 3 of module M00844.
6. L-Arginine => CO2 + Ammonia. Reaction R13308. No gene is listed for this step.

## Further reactions
  N-Acetylornithine => L-Ornithine. N-Acetylornithine + H2O <=> Acetate + L-Ornithine (R00669, EC 3.5.1.16). Catalysed by acetylornithine deacetylase: argE.
  L-Glutamate <=> Ammonia. L-Glutamate + NAD+ + H2O <=> 2-Oxoglutarate + Ammonia + NADH + H+ (R00243, EC 1.4.1.2). Catalysed by glutamate dehydrogenase: J5O05_00470.
  L-Glutamine => Ammonia. L-Glutamine + H2O <=> L-Glutamate + Ammonia (R00256, EC 3.5.1.2, 6.3.5.5). Catalysed by glutaminase: glsB (J5O05_12835); carbamoyl-phosphate synthase large subunit: carB; carbamoyl-phosphate synthase small subunit: carA.
  2-Oxoglutarate => L-Glutamate. L-Alanine + 2-Oxoglutarate <=> Pyruvate + L-Glutamate (R00258, EC 2.6.1.2). Catalysed by alanine-synthesizing transaminase: J5O05_02090.
  2-Oxoglutarate => L-Glutamate. L-Aspartate + 2-Oxoglutarate <=> Oxaloacetate + L-Glutamate (R00355, EC 2.6.1.1). Catalysed by aspartate aminotransferase: J5O05_03355.

## Modules complete in this genome
  Arginine biosynthesis, ornithine => arginine (M00844)
